# Homologous recombination - Austwickia sp. Fred_18-Q3-R57-64_BATAC.85v2
KEGG pathway aus03440
Organism: Austwickia sp. Fred_18-Q3-R57-64_BATAC.85v2 (Prokaryotes > Bacteria > Actinomycetota > Austwickia)
Derived from the reference map by orthology, which does not show that the pathway is active here.
Class: Genetic Information Processing > Replication and repair

Genes:
IPK37_06965: single-stranded DNA-binding protein [K03111]
IPK37_15265: single-stranded DNA-binding protein [K03111]
ssb (IPK37_15315): single-stranded DNA-binding protein [K03111]
recF (IPK37_07145): DNA replication/repair protein RecF [K03629]
recO (IPK37_16420): DNA repair protein RecO [K03584]
recR (IPK37_03970): recombination protein RecR [K06187]
recA (IPK37_15745): recombinase RecA [K03553]
polA (IPK37_18250): DNA polymerase I [K02335; EC 2.7.7.7]
ruvA (IPK37_17030): Holliday junction branch migration protein RuvA [K03550]
ruvB (IPK37_17035): Holliday junction branch migration DNA helicase RuvB [K03551; EC 5.6.2.4]
ruvC (IPK37_17025): crossover junction endodeoxyribonuclease RuvC [K01159; EC 3.1.21.10]
IPK37_01100: ATP-dependent DNA helicase RecG [K03655; EC 5.6.2.4]
dnaN (IPK37_07135): DNA polymerase III subunit beta [K02338; EC 2.7.7.7]
IPK37_03980: DNA polymerase III subunit gamma and tau [K02343; EC 2.7.7.7]
holA (IPK37_15880): DNA polymerase III subunit delta [K02340; EC 2.7.7.7]
IPK37_03350: DNA polymerase III subunit delta' [K02341; EC 2.7.7.7]
IPK37_04105: hypothetical protein [K02342; EC 2.7.7.7]
IPK37_05100: DNA polymerase III subunit epsilon [K02342; EC 2.7.7.7]
IPK37_19060: DEDD exonuclease domain-containing protein [K02342; EC 2.7.7.7]
IPK37_19345: primosome assembly protein PriA [K04066; EC 5.6.2.4]
